A KEGG organism pathway
Organism: Variibacter gotjawalensis (Prokaryotes > Bacteria > Alphaproteobacteria > Variibacter)
The steps and any description are KEGG's general ones. This genome's genes are matched to them by orthology.

Reactions:
  Malonyl-CoA + Acyl-carrier protein => Malonyl-[acyl-carrier protein]. Malonyl-CoA + Acyl-carrier protein <=> CoA + Malonyl-[acyl-carrier protein] (R01626, EC 2.3.1.39). Catalysed by [acyl-carrier-protein] S-malonyltransferase: fabD (GJW-30_1_03525).
  Apo-[acyl-carrier protein] => Acyl-carrier protein. CoA + Apo-[acyl-carrier protein] <=> Adenosine 3',5'-bisphosphate + Acyl-carrier protein (R01625, EC 2.7.8.7). Catalysed by holo-[acyl-carrier protein] synthase: acpS (GJW-30_1_03278).

Other genes on the map:
  acpP (GJW-30_1_03523): acyl carrier protein [K02078]

Name of this pathway: Mycolic acid biosynthesis - Variibacter gotjawalensis
KEGG pathway vgo00074
Class: Metabolism > Lipid metabolism

Mycolic acids are alpha-alkyl, beta-hydroxy long-chain fatty acids, which are essential components of the cell walls of mycobacteria and related bacteria such as Nocardia and Rhodococcus. The structures of mycolic acids are composed of a meromycolic chain and an alpha-branch. Functional groups and carbon chain lengths vary depending on the genus, species and strain levels of bacteria. Corynebacteria also synthesize mycolic acids, called corynomycolic acids, which are shorter and less modified than mycobacterial mycolic acids. In mycobacteria, the biosynthetic pathway starts with de novo synthesis and elongation of fatty acids by FAS I and FAS II, respectively. FAS II products undergo further elongation, desaturation and modification to produce meromycolic acids, while carboxylation of very-long-chain acyl-CoA further elongated by FAS I yields carboxyacyl-CoA (alpha-branch). Mycolic beta-ketoester formed by condensation of the activated meromycolic chain and the carboxylated acyl chain, upon reduction, leads to the mature mycolate, TMM (trehalose monomycolate). Mycolyltransferase (Ag85) then catalyzes the transfer of a mycolate from TMM to the cell wall arabinogalactan and to other TMMs to form mAGP and TDM (trehalose dimycolate), respectively.
